L-rhamnose degradation in Klebsiella pneumoniae subsp. pneumoniae HS11286

Class: Carbohydrate degradation. Proteins placed by automatic annotation (unreviewed entries).

Sub-pathway: glycerone phosphate from L-rhamnose
Step 1 of 3: L-rhamnose isomerase (EC 5.3.1.14). Genes: rhaA (KPHS_00640, A0A0H3GLE3)
  L-rhamnopyranose = L-rhamnulose [RHEA:23160]
Step 2 of 3: rhamnulokinase (EC 2.7.1.5). Genes: rhaB (KPHS_00650, A0A0H3GGX5)
  L-rhamnulose + ATP = L-rhamnulose 1-phosphate + ADP + H(+) [RHEA:20117]
Step 3 of 3: rhamnulose-1-phosphate aldolase (EC 4.1.2.19). Genes: rhaD (KPHS_00630, A0A0H3GK62)
  L-rhamnulose 1-phosphate = (S)-lactaldehyde + dihydroxyacetone phosphate [RHEA:19689]
